Anaplerotic Reactions in Franconibacter pulveris DSM 19144
Subsystem of EMBL GEMs Franconibacter pulveris DSM 19144, a genome-scale metabolic model of Franconibacter pulveris DSM 19144. It holds 8 reactions and 9 genes.
The model file names no subsystems; reactions are grouped by the subsystem or pathway that their identifiers have in BiGG, VMH, KEGG or MetaCyc, so a group may be only a fragment of its pathway.

- Isocitrate → Glyoxylate + Succinate in the cytosol. Isocitrate lyase (EC 4.1.3.1), encoded by WP_024559939.1.
- Acetyl-CoA + Glyoxylate + H2O → Coenzyme A + H+ + L-Malate in the cytosol. Malate synthase (EC 2.3.3.9), encoded by WP_024559940.1.
- L-Malate + Nicotinamide adenine dinucleotide → CO2 + Nicotinamide adenine dinucleotide - reduced + Pyruvate in the cytosol. Malic enzyme (NAD) (EC 1.1.1.39), encoded by WP_024555605.1.
- L-Malate + Nicotinamide adenine dinucleotide phosphate → CO2 + Nicotinamide adenine dinucleotide phosphate - reduced + Pyruvate in the cytosol. Malic enzyme (NADP) (EC 1.1.1.40), encoded by WP_024561453.1.
- H2O + Diphosphate → H+ + 2 Phosphate in the cytosol. Inorganic diphosphatase (EC 3.6.1.1), encoded by WP_024556592.1 or WP_024557193.1 or WP_024560304.1.
- H2O + Inorganic triphosphate → H+ + Phosphate + Diphosphate in the cytosol. Inorganic triphosphatase (EC 3.6.1.25), encoded by WP_024557193.1 or WP_024560304.1.
- CO2 + H2O + Phosphoenolpyruvate → H+ + Oxaloacetate + Phosphate in the cytosol. Phosphoenolpyruvate carboxylase (EC 4.1.1.31), encoded by WP_024557930.1.
- ATP + Oxaloacetate → ADP + CO2 + Phosphoenolpyruvate in the cytosol. Phosphoenolpyruvate carboxykinase (EC 4.1.1.49), encoded by WP_024561146.1.

Genes: WP_024559939.1, WP_024559940.1, WP_024555605.1, WP_024561453.1, WP_024556592.1, WP_024557193.1, WP_024560304.1, WP_024557930.1, WP_024561146.1